Carotenoid biosynthesis - Turicibacter sanguinis
KEGG pathway tsg00906
Organism: Turicibacter sanguinis (Prokaryotes > Bacteria > other Bacillota > Turicibacter)
Derived from the reference map by orthology, which does not show that the pathway is active here.
Class: Metabolism > Metabolism of terpenoids and polyketides

## Reactions
  15-cis-Phytoene => all-trans-Phytofluene. 15-cis-Phytoene + Acceptor <=> all-trans-Phytofluene + Reduced acceptor (R09692, EC 1.3.99.28, 1.3.99.29, 1.3.99.31). Catalysed by phytoene desaturase: crtI (HLK68_07020).
  all-trans-Phytofluene => all-trans-zeta-Carotene. all-trans-Phytofluene + Acceptor <=> all-trans-zeta-Carotene + Reduced acceptor (R04787, EC 1.3.99.28, 1.3.99.29, 1.3.99.31). Catalysed by phytoene desaturase: crtI.
  all-trans-zeta-Carotene => all-trans-Neurosporene. all-trans-zeta-Carotene + Reduced acceptor + Oxygen <=> all-trans-Neurosporene + 2 H2O + Acceptor (R04798, EC 1.3.99.26, 1.3.99.28, 1.3.99.31). Catalysed by phytoene desaturase: crtI.
  all-trans-Neurosporene => Lycopene. all-trans-Neurosporene + Reduced acceptor + Oxygen <=> Lycopene + Acceptor + 2 H2O (R04800, EC 1.3.99.26, 1.3.99.31). Catalysed by phytoene desaturase: crtI.
